Polyprenyl Metabolism in Cellulomonas cellasea DSM 20118
Subsystem of EMBL GEMs Cellulomonas cellasea DSM 20118, a genome-scale metabolic model of Cellulomonas cellasea DSM 20118. It holds 5 reactions and 1 gene.
The model file names no subsystems; reactions are grouped by the subsystem or pathway that their identifiers have in BiGG, VMH, KEGG or MetaCyc, so a group may be only a fragment of its pathway.

reaction | equation | compartment | EC | gene rule | PMID
DCPDPS | Farnesyl diphosphate + 7 Isopentenyl diphosphate => 7 Diphosphate + (E,E,E,E,E,E,E,Z,Z) Decaprenyl diphosphate | cytosol | - | - | -
UDPDPS2 | Isopentenyl diphosphate + (E,E,E,E,E,E,E,Z,Z) Decaprenyl diphosphate => Diphosphate + Undecaprenyl diphosphate | cytosol | - | WP_034631345.1 | -
Decaprenyl synthase | Farnesyl diphosphate + 7 Isopentenyl diphosphate => 7 Diphosphate + All trans Decaprenyl diphosphate | cytosol | 2.5.1.91 | - | -
Undecaprenyl-diphosphate synthase | Isopentenyl diphosphate + All trans Decaprenyl diphosphate => Diphosphate + Undecaprenyl diphosphate | cytosol | - | WP_034631345.1 | -
2C-methyl-D-erythritol 2,4 cyclodiphosphate dehydratase | 2-C-methyl-D-erythritol 2,4-cyclodiphosphate + H+ => 1-hydroxy-2-methyl-2-(E)-butenyl 4-diphosphate + H2O | cytosol | - | - | -